L-proline biosynthesis in Cervus elaphus hippelaphus

Class: Amino-acid biosynthesis. Proteins placed by automatic annotation (unreviewed entries).

Sub-pathway: L-glutamate 5-semialdehyde from L-glutamate
Step 2 of 2: glutamate-5-semialdehyde dehydrogenase (EC 1.2.1.41); glutamate 5-kinase (EC 2.7.2.11). Genes: Celaphus_00008528 (A0A212CQA4)
  L-glutamate 5-semialdehyde + phosphate + NADP(+) = L-glutamyl 5-phosphate + NADPH + H(+) [RHEA:19541]
  L-glutamate + ATP = L-glutamyl 5-phosphate + ADP [RHEA:14877]

Sub-pathway: L-proline from L-glutamate 5-semialdehyde
Step 1 of 1: pyrroline-5-carboxylate reductase (EC 1.5.1.2). Genes: Celaphus_00016132 (A0A212CE68)
  L-proline + NAD(+) = (S)-1-pyrroline-5-carboxylate + NADH + 2 H(+) [RHEA:14105]
  L-proline + NADP(+) = (S)-1-pyrroline-5-carboxylate + NADPH + 2 H(+) [RHEA:14109]
Step 1 of 1: pyrroline-5-carboxylate reductase (EC 1.5.1.2). Genes: Celaphus_00010858 (A0A212CRQ6), Celaphus_00001501 (A0A212D702)
  L-proline + NADP(+) = (S)-1-pyrroline-5-carboxylate + NADPH + 2 H(+) [RHEA:14109]
  L-proline + NAD(+) = (S)-1-pyrroline-5-carboxylate + NADH + 2 H(+) [RHEA:14105]
